Organism: Camphora micrantha. Proteins placed by automatic annotation (unreviewed entries).

Sub-pathway: L-phenylalanine from L-arogenate
Step 1 of 1: arogenate dehydratase (EC 4.2.1.91). Genes: CKAN_01218200 (A0A3S3MNW5), CKAN_01218300 (A0A443NY52)
  L-arogenate + H(+) = L-phenylalanine + CO2 + H2O [RHEA:12536]

Sub-pathway: phenylpyruvate from prephenate
Step 1 of 1: prephenate dehydratase (EC 4.2.1.51); arogenate dehydratase (EC 4.2.1.91). Genes: CKAN_00536900 (A0A3S3MBT5)
  prephenate + H(+) = 3-phenylpyruvate + CO2 + H2O [RHEA:21648]
  L-arogenate + H(+) = L-phenylalanine + CO2 + H2O [RHEA:12536]

Not placed at a step:
Other members. Genes: CKAN_00126900 (A0A3S3N5B0), CKAN_01654600 (A0A443P9Y6)

Pathway: L-phenylalanine biosynthesis (amino-acid biosynthesis) in Camphora micrantha.
